Protein homeostasis > ubiquitin-proteasome system > ubiquitin-fold protein deconjugation > ubiquitin deconjugation > UBP deubiquitinase activities > deubiquitinase (UBP22)
Physcomitrium patens, MapMan bin assignment (PLAZA 5.0)

Identifier: 19.2.3.1.1.7
Parent bin: Protein homeostasis > ubiquitin-proteasome system > ubiquitin-fold protein deconjugation > ubiquitin deconjugation > UBP deubiquitinase activities

Genes assigned to this bin (1):
- LOC112284280 (ubiquitin C-terminal hydrolase 22)
